Organism: Pseudomonas aeruginosa
Category: Metabolite Pathway / Metabolic
Propagated by homology from SMP0001034

Description
Fatty acid oxidation is also known as beta-oxidation. Fatty acids are an important energy source because they are anhydrous and can be reduced. Fatty acids are good sources of energy as they yield more energy than carbohydrates. The fatty acid oxidation pathway degrades fatty acids into acetyl-CoA under anaerobic and aerobic conditions. Enzymes of this pathway can process short and long chain fatty acids. The first step in the pathway is the conversion of acyl-CoA to enoyl-CoA. The pathway continues in a cycle, each turn removing two carbon atoms from the input acyl-CoA to produce acetyl-CoA. Each turn also produces NADH.

Reactions among these elements
1. Decanoyl-CoA + Hydrogen Ion + an oxidized electron-transfer flavoprotein  => Reduced electron-transfer flavoprotein + (2E)-Decenoyl-CoA

Proteins
Acetyl-CoA acetyltransferase (atoB, Q9I2A8); Fatty acid oxidation complex subunit alpha (fadB, Q9HZJ2); 3-ketoacyl-CoA thiolase; Uncharacterized protein

Genes in the diagram
PA14_43440

Compounds and other labels in the diagram
(2E)-Decenoyl-CoA; 3-Hydroxydecanoyl-CoA; 3-Oxodecanoyl-CoA; Acetyl-CoA; Adenosine monophosphate; Adenosine triphosphate; an oxidized electron-transfer flavoprotein ; Capric acid; Coenzyme A; Decanoyl-CoA; Fatty acid; Hydrogen Ion; NAD; NADH; Octanoyl-CoA; Reduced electron-transfer flavoprotein; Water

Pathway: Fatty Acid Oxidation (Decanoate) (SMP0642628, PW682973)